Organism: Arabidopsis thaliana
Source: MapMan bin assignment (Mercator4 X4, Ensembl Plants 39)

Genes assigned to this bin (1):
- NFU4 (NFU domain protein 4)

MapMan bin: Coenzyme metabolism > iron-sulfur cluster assembly machineries > mitochondrial ISC system > transfer phase > NFU4/5 component
Identifier: 7.11.2.2.2
Parent bin: Coenzyme metabolism > iron-sulfur cluster assembly machineries > mitochondrial ISC system > transfer phase
